Protoheme biosynthesis in Enterobius vermicularis

Class: Porphyrin-containing compound metabolism. Proteins placed by automatic annotation (unreviewed entries).

Sub-pathway: protoheme from protoporphyrin-IX
Step 1 of 1: protoporphyrin ferrochelatase (EC 4.98.1.1). Genes: EVEC_LOCUS6129 (A0A0N4V888)
  heme b + 2 H(+) = protoporphyrin IX + Fe(2+) [RHEA:22584]
